Tetrahydrofolate biosynthesis in Penicillium subrubescens

Class: Cofactor biosynthesis. Proteins placed by automatic annotation (unreviewed entries).

Sub-pathway: 4-aminobenzoate from chorismate
Step 1 of 2: aminodeoxychorismate synthase (EC 2.6.1.85). Genes: PENSUB_9203 (A0A1Q5TE69)
  chorismate + L-glutamine = 4-amino-4-deoxychorismate + L-glutamate [RHEA:11672]

Sub-pathway: 7,8-dihydrofolate from 2-amino-4-hydroxy-6-hydroxymethyl-7,8-dihydropteridine diphosphate and 4-aminobenzoate
Step 1 of 2: dihydropteroate synthase (EC 2.5.1.15); 2-amino-4-hydroxy-6-hydroxymethyldihydropteridine diphosphokinase (EC 2.7.6.3); dihydroneopterin aldolase (EC 4.1.2.25). Genes: PENSUB_11045 (A0A1Q5T5L5)
  (7,8-dihydropterin-6-yl)methyl diphosphate + 4-aminobenzoate = 7,8-dihydropteroate + diphosphate [RHEA:19949]
  6-hydroxymethyl-7,8-dihydropterin + ATP = (7,8-dihydropterin-6-yl)methyl diphosphate + AMP + H(+) [RHEA:11412]
  7,8-dihydroneopterin = 6-hydroxymethyl-7,8-dihydropterin + glycolaldehyde [RHEA:10540]
